DUMP biosynthesis in Luteimonas yindakuii

Class: Pyrimidine metabolism. Proteins placed by automatic annotation (unreviewed entries).

Sub-pathway: dUMP from dCTP (dUTP route)
Step 1 of 2: dCTP deaminase (EC 3.5.4.13). Genes: dcd (E4582_05460, A0A4Z1R442)
  dCTP + H2O + H(+) = dUTP + NH4(+) [RHEA:22680]
Step 2 of 2: dUTP diphosphatase (EC 3.6.1.23). Genes: dut (E4582_13160, A0A4Z1R8Y6)
  dUTP + H2O = dUMP + diphosphate + H(+) [RHEA:10248]
